Organism: Aegithalos caudatus. Proteins placed by automatic annotation (unreviewed entries).

Sub-pathway: GDP-L-fucose from GDP-alpha-D-mannose
Step 2 of 2: GDP-L-fucose synthase (EC 1.1.1.271). Genes: Tsta3 (AEGCAU_R07156, A0A850Y1A0)
  GDP-beta-L-fucose + NADP(+) = GDP-4-dehydro-alpha-D-rhamnose + NADPH + H(+) [RHEA:18885]

Pathway: GDP-L-fucose biosynthesis via de novo pathway (nucleotide-sugar biosynthesis) in Aegithalos caudatus.
